16S rRNA modification in Pseudorhizobium banfieldiae NT-26

Genome GCF_000967425.1 (Alphaproteobacteria); 12 of 16 orthologous groups present.

- RsmA, 16S rRNA A1518 and A1519 N6-dimethyltransferase RsmA/KsgA/DIM1 (COG0030; EC 2.1.1.182): NT26_RS05450 (WP_052637792.1, 275 aa)
- RsmB, 16S rRNA C967 or C1407 C5-methylase, RsmB/RsmF family (COG0144; EC 2.1.1.176): NT26_RS18145 (WP_244467711.1, 464 aa), NT26_RS20260 (WP_052641516.1, 432 aa)
- RsmC, 16S rRNA G1207 or 23S rRNA G1835 methylase RsmC/RlmG (COG2813; EC 2.1.1.172;EC 2.1.1.174): NT26_RS18865 (WP_052641020.1, 335 aa)
- RsmD, 16S rRNA G966 N2-methylase RsmD (COG0742; EC 2.1.1.171): NT26_RS02045 (WP_052637133.1, 186 aa)
- RsmE, 16S rRNA U1498 N3-methylase RsmE (COG1385; EC 2.1.1.193): NT26_RS01915 (WP_052637112.1, 245 aa)
- RsmG, 16S rRNA G527 N7-methylase RsmG (COG0357; EC 2.1.1.170): NT26_RS18225 (WP_052640803.1, 204 aa)
- RmsH, 16S rRNA C1402 N4-methylase RsmH (COG0275; EC 2.1.1.199): NT26_RS10330 (WP_052638724.1, 342 aa)
- RsmI, 16S rRNA C1402 (ribose-2'-O) methylase RsmI (COG0313; EC 2.1.1.198): NT26_RS20335 (WP_052642426.1, 298 aa)
- RimM, 16S rRNA maturation factor RimM (COG0806): NT26_RS16935 (WP_052640461.1, 192 aa)
- RsuA, 16S rRNA U516 or 23S rRNA U2605 pseudouridylate synthase RsuA (COG1187; EC 5.4.99.19): NT26_RS02040 (WP_052637132.1, 612 aa)
- YbeY, 16S rRNA maturation RNase YbeY (COG0319): NT26_RS00145 (WP_052636645.1, 173 aa)
- RlmE, 16S rRNA U1369 methylase RlmE/FtsJ (COG0293): NT26_RS01845 (WP_052637100.1, 241 aa)
Not found in this genome: IMP4 (COG2136), Nop10 (COG2260), Tsr3 (COG2042), GAR1 (COG3277)
